Glycerol degradation via glycerol kinase pathway in Alloiococcus otitis ATCC 51267

Class: Polyol metabolism. Proteins placed by automatic annotation (unreviewed entries).

Sub-pathway: sn-glycerol 3-phosphate from glycerol
Step 1 of 1: glycerol kinase (EC 2.7.1.30). Genes: glpK (HMPREF9698_00634, K9E9F6)
  glycerol + ATP = sn-glycerol 3-phosphate + ADP + H(+) [RHEA:21644]
